Protein homeostasis > ubiquitin-proteasome system > N-degron pathways > Pro/N-degron pathway > GID ubiquitination complex > component GID7
Arabidopsis thaliana, MapMan bin assignment (MapMan store resource 532)

Identifier: 19.2.1.3.1.7
Parent bin: Protein homeostasis > ubiquitin-proteasome system > N-degron pathways > Pro/N-degron pathway > GID ubiquitination complex

Genes assigned to this bin (2):
- AT5G08560 (transducin family protein / WD-40 repeat family protein)
- AT5G43920 (transducin family protein / WD-40 repeat family protein)
